# Pavir.1KG397100 targets

Organism: Panicum virgatum
Source: PlantRegMap
Method: promoter motif matches that lie in conserved elements or pass the FunTFBS conservation filter

Targets with a functional binding site (FunTFBS) (71):
Pavir.1KG050000, Pavir.1KG203600, Pavir.1KG339700, Pavir.1KG339800, Pavir.1NG010600, Pavir.1NG093600, Pavir.1NG555900, Pavir.2KG148900, Pavir.2KG494900, Pavir.2KG530800, Pavir.2NG003300, Pavir.2NG241700, Pavir.2NG243400, Pavir.2NG439600, Pavir.2NG612600, Pavir.2NG635200, Pavir.3KG314900, Pavir.3KG475000, Pavir.3KG534700, Pavir.3KG536900, Pavir.3KG561700, Pavir.3NG303300, Pavir.3NG311300, Pavir.3NG311400, Pavir.4KG064500,
Pavir.4KG064600, Pavir.4KG073500, Pavir.4KG149700, Pavir.5KG047100, Pavir.5KG047200, Pavir.5KG273400, Pavir.5KG556400, Pavir.5KG556500, Pavir.5KG609400, Pavir.5KG614400, Pavir.5KG616900, Pavir.5NG047100, Pavir.5NG049900, Pavir.5NG431900, Pavir.5NG576400, Pavir.6KG035200, Pavir.6KG090000, Pavir.6KG374900, Pavir.6NG033500, Pavir.6NG090000, Pavir.7KG205100, Pavir.7KG365200, Pavir.7KG365300, Pavir.7KG414700, Pavir.7NG148000,
Pavir.7NG213200, Pavir.7NG234000, Pavir.7NG329500, Pavir.8KG029000, Pavir.8KG320200, Pavir.8KG384800, Pavir.8NG042900, Pavir.8NG049800, Pavir.8NG136200, Pavir.9KG107800, Pavir.9KG376800, Pavir.9KG651700, Pavir.9NG010100, Pavir.9NG134200, Pavir.9NG202300, Pavir.9NG248500, Pavir.9NG742700, Pavir.9NG760800, Pavir.J168100, Pavir.J615000, Pavir.J732500

Targets with a motif in a conserved element (203):
Pavir.2NG030600 Pavir.1KG123700 Pavir.2NG010200 Pavir.4NG097800 Pavir.3NG292300 Pavir.1NG278200 Pavir.7KG334900 Pavir.9NG115600 Pavir.5KG146500 Pavir.2KG454600 Pavir.2KG303400 Pavir.9KG091600 Pavir.7KG163600 Pavir.1NG482300 Pavir.3KG380000 Pavir.7KG212200 Pavir.3NG067700 Pavir.J528800 Pavir.7NG041200 Pavir.2KG529700 Pavir.9NG382500 Pavir.8NG315100 Pavir.9NG405300 Pavir.9NG084500 Pavir.6NG341800
Pavir.5KG261100 Pavir.2NG063700 Pavir.5KG354000 Pavir.5KG211700 Pavir.2NG277300 Pavir.6KG157200 Pavir.7NG407200 Pavir.5KG607000 Pavir.4KG032600 Pavir.4KG053900 Pavir.9KG230900 Pavir.5KG369800 Pavir.3NG096900 Pavir.1NG278300 Pavir.2NG415900 Pavir.5KG070500 Pavir.8KG379700 Pavir.2KG470700 Pavir.5KG356800 Pavir.5NG441800 Pavir.7KG164600 Pavir.6NG235900 Pavir.6KG209400 Pavir.6KG143400 Pavir.7NG226000
Pavir.4KG309700 Pavir.8NG291800 Pavir.9NG447400 Pavir.9NG817100 Pavir.5KG274500 Pavir.4NG338800 Pavir.3KG235800 Pavir.3KG433700 Pavir.2NG520600 Pavir.9KG159900 Pavir.7KG211100 Pavir.5KG769800 Pavir.7KG143700 Pavir.8NG120300 Pavir.9KG263900 Pavir.2NG520500 Pavir.7KG381600 Pavir.7KG215800 Pavir.2NG325900 Pavir.9NG041500 Pavir.9KG077000 Pavir.4KG158900 Pavir.5NG047300 Pavir.9KG563100 Pavir.2KG379400
Pavir.9KG507900 Pavir.J408400 Pavir.6NG352900 Pavir.5NG096900 Pavir.1KG511400 Pavir.7KG250800 Pavir.8KG062100 Pavir.4KG309600 Pavir.7NG386000 Pavir.9KG133700 Pavir.2KG000800 Pavir.8KG379600 Pavir.7KG212300 Pavir.9NG730000 Pavir.8NG128900 Pavir.5KG047400 Pavir.6NG353000 Pavir.1NG463700 Pavir.7NG225900 Pavir.4NG058100 Pavir.6KG201900 Pavir.4KG071600 Pavir.J296000 Pavir.6NG179000 Pavir.2KG464900
Pavir.9NG405400 Pavir.9NG079900 Pavir.9NG114300 Pavir.1NG145200 Pavir.2KG168600 Pavir.5KG188100 Pavir.8NG040500 Pavir.8KG257700 Pavir.2KG166800 Pavir.9KG453600 Pavir.3NG292100 Pavir.6NG117500 Pavir.1NG014600 Pavir.3KG124200 Pavir.1KG029400 Pavir.1KG458100 Pavir.2NG583500 Pavir.3NG121400 Pavir.J322100 Pavir.8KG281200 Pavir.7KG216500 Pavir.9KG068800 Pavir.9NG152000 Pavir.5NG613100 Pavir.9KG039700
Pavir.1KG541400 Pavir.3NG021100 Pavir.2NG406200 Pavir.1NG038700 Pavir.2KG478000 Pavir.9NG789900 Pavir.9KG130400 Pavir.2NG636700 Pavir.5KG063800 Pavir.9NG742500 Pavir.J179800 Pavir.3KG313900 Pavir.9NG096300 Pavir.2NG635600 Pavir.3NG289800 Pavir.6KG257800 Pavir.9KG508000 Pavir.1NG498400 Pavir.J466100 Pavir.1NG560100 Pavir.6NG160000 Pavir.2KG162600 Pavir.7KG158100 Pavir.J502600 Pavir.5KG598400
Pavir.5KG688300 Pavir.5NG566000 Pavir.9NG777700 Pavir.1NG463600 Pavir.9KG133600 Pavir.9NG851800 Pavir.1KG441300 Pavir.2KG454500 Pavir.3KG558700 Pavir.3KG322900 Pavir.1NG126400 Pavir.9NG816800 Pavir.6KG246800 Pavir.5KG211800 Pavir.1KG032700 Pavir.7NG016300 Pavir.J781900 Pavir.4NG255400 Pavir.8NG103800 Pavir.3NG264800 Pavir.9NG074700 Pavir.3KG168200 Pavir.8KG257800 Pavir.6KG360700 Pavir.9NG127900
Pavir.2NG489000 Pavir.2KG530200 Pavir.3KG358800 Pavir.3KG330700 Pavir.9NG297100 Pavir.5NG554100 Pavir.3NG200900 Pavir.6KG063600 Pavir.2KG556000 Pavir.7KG044000 Pavir.5KG274400 Pavir.5KG273300 Pavir.1NG039900 Pavir.1KG146400 Pavir.3KG258400 Pavir.5NG151500 Pavir.3KG172600 Pavir.1KG524600 Pavir.6KG271100 Pavir.2NG003600 Pavir.3KG148700 Pavir.6NG016900 Pavir.9NG084600 Pavir.4NG122500 Pavir.1NG433900
Pavir.1NG073400 Pavir.7KG152900 Pavir.2NG486600
